Organism: Sorangium cellulosum So ce56, genome GCF_000067165.1 (Myxococcota); 6 of 7 orthologous groups of one pathway present.

- SsuD, Pyrimidine monooxygenase RutA (COG2141; EC 1.14.99.46): SCE_RS00865 (WP_012232803.1, 450 aa), SCE_RS06790 (WP_012233946.1, 456 aa), SCE_RS09295 (WP_012234444.1, 333 aa), SCE_RS12235 (WP_012235019.1, 3445 aa), SCE_RS25055 (WP_012237514.1, 393 aa), SCE_RS25240 (WP_012237550.1, 379 aa), SCE_RS28570 (WP_012238196.1, 452 aa), SCE_RS32620 (WP_012238977.1, 446 aa), SCE_RS45895 (WP_012241570.1, 452 aa)
  (1) uracil + FMNH2 + NADH + O2 = (Z)-3-ureidoacrylate + FMN + NAD(+) + H2O + H(+). (2) thymine + FMNH2 + NADH + O2 = (Z)-2-methylureidoacrylate + FMN + NAD(+) + H2O + H(+)
- PncA, Ureidoacrylate amidohydrolase (COG1335; EC 3.5.1.110): SCE_RS11340 (WP_012234844.1, 505 aa), SCE_RS13670 (WP_231864828.1, 289 aa), SCE_RS17310 (WP_012236010.1, 200 aa), SCE_RS19010 (WP_012236341.1, 227 aa), SCE_RS22655 (WP_012237046.1, 231 aa), SCE_RS22665 (WP_231865008.1, 202 aa), SCE_RS24460 (WP_012237397.1, 245 aa), SCE_RS42765 (WP_012240955.1, 207 aa), SCE_RS47175 (WP_012241831.1, 188 aa)
  (1) (Z)-3-ureidoacrylate + H2O + H(+) = (Z)-3-aminoacrylate + NH4(+) + CO2. (2) (Z)-2-methylureidoacrylate + H2O + H(+) = (Z)-2-methylaminoacrylate + NH4(+) + CO2
- RidA, Enamine deaminase RidA (COG0251; EC 3.5.99.10): SCE_RS01330 (WP_012232891.1, 128 aa), SCE_RS10255 (WP_012234635.1, 141 aa), SCE_RS29015 (WP_012238274.1, 135 aa), SCE_RS32350 (WP_012238923.1, 134 aa)
  (1) 2-iminobutanoate + H2O = 2-oxobutanoate + NH4(+). (2) 2-iminopropanoate + H2O = pyruvate + NH4(+)
- NfnB, Malonic semialdehyde reductase (COG0778; EC 1.1.1.298): SCE_RS15585 (WP_012235668.1, 276 aa), SCE_RS25370 (WP_012237575.1, 615 aa), SCE_RS30925 (WP_012238652.1, 257 aa), SCE_RS36595 (WP_012239747.1, 275 aa), SCE_RS39545 (WP_012240330.1, 231 aa)
  3-hydroxypropanoate + NADP(+) = 3-oxopropanoate + NADPH + H(+)
- YdfG, 3-hydroxy acid dehydrogenase (COG4221; 1.1.1.298;EC 1.1.1.381): SCE_RS13365 (WP_012235234.1, 286 aa), SCE_RS25085 (WP_012237520.1, 2238 aa), SCE_RS41455 (WP_173427433.1, 264 aa), SCE_RS49105 (WP_012237580.1, 227 aa), SCE_RS54120 (WP_012235819.1, 5146 aa), SCE_RS54470 (WP_049876338.1, 88 aa), SCE_RS58530 (WP_012240870.1, 1649 aa)
  3-hydroxypropanoate + NADP(+) = 3-oxopropanoate + NADPH + H(+); L-allo-threonine + NADP(+) = aminoacetone + CO2 + NADPH
- RutF, NADH-flavin reductase (COG1853; EC 1.5.1.42): SCE_RS40010 (WP_231864494.1, 189 aa), SCE_RS46080 (WP_012241606.1, 387 aa)
  FMNH2 + NAD(+) = FMN + NADH + 2 H(+)
Not found in this genome: UraA (COG2233)

Pathway or system: Pyrimidine degradation.
